Pathway: Sulfur relay system - Microcaldota archaeon
KEGG pathway marv04122
Organism: Microcaldota archaeon (Prokaryotes > Archaea > Microcaldota > unclassified Microcaldota)
Projected from a reference pathway through KEGG orthologs, so not all of it need apply to this organism.
Only part of this genome's gene assignments is listed here.
Class: Genetic Information Processing > Folding, sorting and degradation

Ubiquitin and ubiquitin-like proteins (Ubls) are signalling messengers that control many cellular functions, such as cell proliferation, apoptosis, and DNA repair. It is suggested that Ub-protein modification evolved from prokaryotic sulfurtransfer systems. Molybdenum cofactor (Moco) and thiamin are sulfur-containing cofactors whose biosynthesis includes a key sulfur transfer step that uses unique sulfur carrier proteins, MoaD and ThiS. Ubiquitin, MoaD, and ThiS are all structurally related proteins whose C-termini are activated through adenylation by homologous E1-like enzymes. s2T biosynthesis may share similar chemistry with Moco and thiamin synthesis. In Saccharomyces cerevisiae, Urm1 and Uba4 function as part of a ubl protein conjugation system, though they have sequence homology to bacterial sulfur-transfer enzymes and the ability to function in sulfur transfer.

Genes
* ARM1_0566: tRNA uracil 4-sulfurtransferase [K03151; EC 2.8.1.4]
